Pathway: Pyrimidine metabolism - Mycosarcoma maydis
KEGG pathway uma00240
Organism: Mycosarcoma maydis (Eukaryotes > Fungi > Basidiomycetes > Ustilaginomycetes)
Derived from the reference map by orthology, which does not show that the pathway is active here.
Only part of this genome's gene assignments is listed here.
Class: Metabolism > Nucleotide metabolism

Pyrimidine deoxyribonucleotide biosynthesis, UDP => dTTP (module M00938, complete in this genome):
(1) UDP => dUDP. dUDP + Thioredoxin disulfide + H2O <=> Thioredoxin + UDP (R02018, EC 1.17.4.1). Catalysed by ribonucleoside-diphosphate reductase subunit M1: UMAG_11750; ribonucleoside-diphosphate reductase subunit M2: UMAG_06368.
(2) dUDP <=> dUTP. ATP + dUDP <=> ADP + dUTP (R02331, EC 2.7.4.6). Catalysed by nucleoside-diphosphate kinase: UMAG_02967, UMAG_10598, UMAG_11739.
(3) dUTP => dUMP. dUTP + H2O <=> dUMP + Diphosphate (R02100, EC 3.6.1.23). Catalysed by dUTP diphosphatase: UMAG_11502.
(4) dUMP => dTMP. dUMP + 5,10-Methylenetetrahydrofolate <=> Dihydrofolate + dTMP (R02101, EC 2.1.1.45). Catalysed by thymidylate synthase: UMAG_02407.
(5) dTMP => dTDP. ATP + dTMP <=> ADP + dTDP (R02094, EC 2.7.4.9). Catalysed by dTMP kinase: UMAG_03206.
(6) dTDP <=> dTTP. ATP + dTDP <=> ADP + dTTP (R02093, EC 2.7.4.6). Catalysed by nucleoside-diphosphate kinase: UMAG_02967, UMAG_10598, UMAG_11739.

Pyrimidine ribonucleotide biosynthesis, UMP => UDP/UTP,CDP/CTP (module M00052, complete in this genome):
(1) UMP <=> UDP. ATP + UMP <=> ADP + UDP (R00158, EC 2.7.4.14). Catalysed by UMP-CMP kinase: UMAG_11125.
(2) UDP <=> UTP. ATP + UDP <=> ADP + UTP (R00156, EC 2.7.4.6). Catalysed by nucleoside-diphosphate kinase: UMAG_02967, UMAG_10598, UMAG_11739.
(3) UTP => CTP. ATP + UTP + Ammonia <=> ADP + Orthophosphate + CTP (R00571, EC 6.3.4.2). Catalysed by CTP synthase: UMAG_00770. Alternatively: ATP + UTP + L-Glutamine + H2O <=> ADP + Orthophosphate + CTP + L-Glutamate (R00573, EC 6.3.4.2). Catalysed by CTP synthase: UMAG_00770.
(4) CTP <=> CDP. ATP + CDP <=> ADP + CTP (R00570, EC 2.7.4.6). Catalysed by nucleoside-diphosphate kinase: UMAG_02967, UMAG_10598, UMAG_11739.

Deoxyribonucleotide biosynthesis, ADP/GDP/CDP/UDP => dATP/dGTP/dCTP/dUTP (module M00053, complete in this genome):
(1) ADP => dADP. dADP + Thioredoxin disulfide + H2O <=> Thioredoxin + ADP (R02017, EC 1.17.4.1). Catalysed by ribonucleoside-diphosphate reductase subunit M1: UMAG_11750; ribonucleoside-diphosphate reductase subunit M2: UMAG_06368.
(2) dADP => dATP. ATP + dADP <=> ADP + dATP (R01137, EC 2.7.4.6). Catalysed by nucleoside-diphosphate kinase: UMAG_02967, UMAG_10598, UMAG_11739.
(3) New starting compound: GDP => dGDP. dGDP + Thioredoxin disulfide + H2O <=> GDP + Thioredoxin (R02019, EC 1.17.4.1). Catalysed by ribonucleoside-diphosphate reductase subunit M1: UMAG_11750; ribonucleoside-diphosphate reductase subunit M2: UMAG_06368.
(4) dGDP => dGTP. ATP + dGDP <=> ADP + dGTP (R01857, EC 2.7.4.6). Catalysed by nucleoside-diphosphate kinase: UMAG_02967, UMAG_10598, UMAG_11739.
(5) New starting compound: CDP => dCDP. dCDP + Thioredoxin disulfide + H2O <=> Thioredoxin + CDP (R02024, EC 1.17.4.1). Catalysed by ribonucleoside-diphosphate reductase subunit M1: UMAG_11750; ribonucleoside-diphosphate reductase subunit M2: UMAG_06368.
(6) dCDP <=> dCTP. ATP + dCDP <=> ADP + dCTP (R02326, EC 2.7.4.6). Catalysed by nucleoside-diphosphate kinase: UMAG_02967, UMAG_10598, UMAG_11739.
(7) New starting compound: UDP => dUDP. Reaction R02018 (UMAG_11750, UMAG_06368), as in step 1 of module M00938.
(8) dUDP <=> dUTP. Reaction R02331 (UMAG_02967, UMAG_10598, UMAG_11739), as in step 2 of module M00938.

De novo pyrimidine biosynthesis, glutamine (+ PRPP) => UMP (module M00051, partly present):
(1) L-Glutamine => Carbamoyl phosphate. 2 ATP + L-Glutamine + HCO3- + H2O <=> 2 ADP + Orthophosphate + L-Glutamate + Carbamoyl phosphate (R00575, EC 6.3.5.5). Catalysed by carbamoyl-phosphate synthase large subunit: UMAG_15028; carbamoyl-phosphate synthase small subunit: UMAG_06285; carbamoyl-phosphate synthase / aspartate carbamoyltransferase: UMAG_15005.
(2) Carbamoyl phosphate => N-Carbamoyl-L-aspartate. Carbamoyl phosphate + L-Aspartate <=> Orthophosphate + N-Carbamoyl-L-aspartate (R01397, EC 2.1.3.2). Catalysed by carbamoyl-phosphate synthase / aspartate carbamoyltransferase: UMAG_15005.
(3) N-Carbamoyl-L-aspartate <=> (S)-Dihydroorotate. (S)-Dihydroorotate + H2O <=> N-Carbamoyl-L-aspartate (R01993, EC 3.5.2.3). Catalysed by dihydroorotase: UMAG_01521.
(4) (S)-Dihydroorotate <=> Orotate. (S)-Dihydroorotate + Quinone <=> Orotate + Hydroquinone (R01868, EC 1.3.5.2). Catalysed by dihydroorotate dehydrogenase: UMAG_10643.
(5) Orotate + 5-Phospho-alpha-D-ribose 1-diphosphate <=> Orotidine 5'-phosphate. Reaction R01870.
(6) Orotidine 5'-phosphate => UMP. Orotidine 5'-phosphate <=> UMP + CO2 (R00965, EC 4.1.1.23). Catalysed by orotidine-5'-phosphate decarboxylase: UMAG_04214.

Further reactions:
* 3-Oxopropanoate => 3-Hydroxypropanoate. 3-Hydroxypropanoate + NADP+ <=> 3-Oxopropanoate + NADPH + H+ (R09289, EC 1.1.1.-). Catalysed by 3-hydroxy acid dehydrogenase / malonic semialdehyde reductase: UMAG_12236.
* Uracil => UMP. UMP + Diphosphate <=> Uracil + 5-Phospho-alpha-D-ribose 1-diphosphate (R00966, EC 2.4.2.9). Catalysed by uracil phosphoribosyltransferase: UMAG_03873, UMAG_10021.
* UMP => Uridine. UMP + H2O <=> Uridine + Orthophosphate (R00963, EC 3.1.3.5). Catalysed by 5'-nucleotidase: UMAG_11668; 5'/3'-nucleotidase: UMAG_05995.
* Uridine => UMP. ATP + Uridine <=> ADP + UMP (R00964, EC 2.7.1.48). Catalysed by uridine kinase: UMAG_02015.
* Uracil <=> Pseudouridine 5'-phosphate. Uracil + D-Ribose 5-phosphate <=> Pseudouridine 5'-phosphate + H2O (R01055, EC 4.2.1.70). Catalysed by pseudouridylate synthase: UMAG_10007.
* Uridine => UMP. UTP + Uridine <=> UDP + UMP (R00967). Catalysed by uridine kinase: UMAG_02015.
* Uridine => UMP. GTP + Uridine <=> GDP + UMP (R00968, EC 2.7.1.48). Catalysed by uridine kinase: UMAG_02015.
* Uridine => UMP. ITP + Uridine <=> IDP + UMP (R00970). Catalysed by uridine kinase: UMAG_02015.
* Uridine <=> Uracil. Uridine + Orthophosphate <=> Uracil + alpha-D-Ribose 1-phosphate (R01876, EC 2.4.2.3). Catalysed by uridine phosphorylase: UMAG_03504.
* Uridine => UMP. dGTP + Uridine <=> dGDP + UMP (R01880). Catalysed by uridine kinase: UMAG_02015.
* Uridine => UMP. dTTP + Uridine <=> dTDP + UMP (R02097). Catalysed by uridine kinase: UMAG_02015.
* Uridine => UMP. dCTP + Uridine <=> dCDP + UMP (R02327). Catalysed by uridine kinase: UMAG_02015.
* Uridine => UMP. dUTP + Uridine <=> dUDP + UMP (R02332). Catalysed by uridine kinase: UMAG_02015.
* UDP => UMP. UDP + H2O <=> UMP + Orthophosphate (R00155, EC 3.6.1.5). Catalysed by Golgi apyrase: UMAG_00987.
* dUMP => dUDP. ATP + dUMP <=> ADP + dUDP (R02098, EC 2.7.4.9). Catalysed by dTMP kinase: UMAG_03206.
* dUMP => Deoxyuridine. dUMP + H2O <=> Deoxyuridine + Orthophosphate (R02102, EC 3.1.3.5). Catalysed by 5'-nucleotidase: UMAG_11668; 5'/3'-nucleotidase: UMAG_05995.
* Deoxyuridine <=> Uracil. Deoxyuridine + Orthophosphate <=> Uracil + 2-Deoxy-D-ribose 1-phosphate (R02484, EC 2.4.2.3). Catalysed by uridine phosphorylase: UMAG_03504.
* dTMP => Thymidine. dTMP + H2O <=> Thymidine + Orthophosphate (R01569, EC 3.1.3.5). Catalysed by 5'-nucleotidase: UMAG_11668; 5'/3'-nucleotidase: UMAG_05995.
* dTDP => dTMP. dTDP + H2O <=> dTMP + Orthophosphate (R02092, EC 3.6.1.5). Catalysed by Golgi apyrase: UMAG_00987.
* dTTP => dTDP. dTTP + H2O <=> dTDP + Orthophosphate (R02095, EC 3.6.1.5). Catalysed by Golgi apyrase: UMAG_00987.
* UTP => UDP. UTP + H2O <=> UDP + Orthophosphate (R00159, EC 3.6.1.5). Catalysed by Golgi apyrase: UMAG_00987.
* Cytidine => CMP. ATP + Cytidine <=> ADP + CMP (R00513, EC 2.7.1.48). Catalysed by uridine kinase: UMAG_02015.
* CMP => Cytidine. CMP + H2O <=> Cytidine + Orthophosphate (R00511, EC 3.1.3.5). Catalysed by 5'-nucleotidase: UMAG_11668; 5'/3'-nucleotidase: UMAG_05995.
* Cytidine => CMP. UTP + Cytidine <=> UDP + CMP (R00516). Catalysed by uridine kinase: UMAG_02015.
* CMP <=> CDP. ATP + CMP <=> ADP + CDP (R00512, EC 2.7.4.14). Catalysed by UMP-CMP kinase: UMAG_11125.
* CDP => CMP. CDP + H2O <=> CMP + Orthophosphate (R00514, EC 3.6.1.5). Catalysed by Golgi apyrase: UMAG_00987.
* dCMP => dUMP. dCMP + H2O <=> dUMP + Ammonia (R01663, EC 3.5.4.12). Catalysed by dCMP deaminase: UMAG_10652.
* dCMP => Deoxycytidine. dCMP + H2O <=> Deoxycytidine + Orthophosphate (R01664, EC 3.1.3.5). Catalysed by 5'-nucleotidase: UMAG_11668; 5'/3'-nucleotidase: UMAG_05995.
* dCMP <=> dCDP. ATP + dCMP <=> ADP + dCDP (R01665, EC 2.7.4.14). Catalysed by UMP-CMP kinase: UMAG_11125.
* 2'-Deoxy-5-hydroxymethylcytidine-5'-diphosphate => 2'-Deoxy-5-hydroxymethylcytidine-5'-triphosphate. 2'-Deoxy-5-hydroxymethylcytidine-5'-diphosphate + ATP <=> 2'-Deoxy-5-hydroxymethylcytidine-5'-triphosphate + ADP (R00139, EC 2.7.4.6). Catalysed by nucleoside-diphosphate kinase: UMAG_02967, UMAG_10598, UMAG_11739.
* Deoxycytidine => Deoxyuridine. Deoxycytidine + H2O <=> Deoxyuridine + Ammonia (R02485, EC 3.5.4.5). Catalysed by cytidine deaminase: UMAG_01919.
* Cytidine => CMP. GTP + Cytidine <=> GDP + CMP (R00517, EC 2.7.1.48). Catalysed by uridine kinase: UMAG_02015.
* Cytidine => CMP. dATP + Cytidine <=> dADP + CMP (R01548). Catalysed by uridine kinase: UMAG_02015.
* Cytidine => Uridine. Cytidine + H2O <=> Uridine + Ammonia (R01878, EC 3.5.4.5). Catalysed by cytidine deaminase: UMAG_01919.
* Cytidine => CMP. dGTP + Cytidine <=> dGDP + CMP (R02091). Catalysed by uridine kinase: UMAG_02015.
* Cytidine => CMP. dCTP + Cytidine <=> dCDP + CMP (R02371). Catalysed by uridine kinase: UMAG_02015.
* Cytidine => CMP. dUTP + Cytidine <=> dUDP + CMP (R02372). Catalysed by uridine kinase: UMAG_02015.
* CTP => CDP. CTP + H2O <=> CDP + Orthophosphate (R00569, EC 3.6.1.5). Catalysed by Golgi apyrase: UMAG_00987.
* 3'-UMP => Uridine. 3'-UMP + H2O <=> Uridine + Orthophosphate (R01877, EC 3.1.3.6). Catalysed by 5'/3'-nucleotidase: UMAG_05995.
* 3'-CMP => Cytidine. 3'-CMP + H2O <=> Cytidine + Orthophosphate (R02370, EC 3.1.3.6). Catalysed by 5'/3'-nucleotidase: UMAG_05995.

Modules complete in this genome:
* Pyrimidine ribonucleotide biosynthesis, UMP => UDP/UTP,CDP/CTP (M00052)
* Deoxyribonucleotide biosynthesis, ADP/GDP/CDP/UDP => dATP/dGTP/dCTP/dUTP (M00053)
* Pyrimidine deoxyribonucleotide biosynthesis, UDP => dTTP (M00938)
